Membrane Lipid Metabolism in Clostridium magnum DSM 2767
Subsystem of EMBL GEMs Clostridium magnum DSM 2767, a genome-scale metabolic model of Clostridium magnum DSM 2767. It holds 42 reactions and 18 genes.
The model file names no subsystems; reactions are grouped by the subsystem or pathway that their identifiers have in BiGG, VMH, KEGG or MetaCyc, so a group may be only a fragment of its pathway.

1. Acyl-CoA dehydrogenase (octanoyl-CoA) (ACOAD3f), EC 1.3.99.3
   FAD + Octanoyl-CoA (n-C8:0CoA) <=> FADH2 + Trans-Oct-2-enoyl-CoA  (cytosol)

2. 3-hydroxyacyl-CoA dehydratase (3-hydroxyoctanoyl-CoA) (ECOAH3), EC 4.2.1.74
   (S)-3-Hydroxyoctanoyl-CoA <=> H2O + Trans-Oct-2-enoyl-CoA  (cytosol)
   Genes: WP_066629715.1

3. 3-cis-2-trans-enoyl-CoA isomerase (CTECOAI6), EC 5.3.3.8
   Tetradecenoyl-CoA (n-C14:1CoA) <=> Trans-Tetradec-2-enoyl-CoA  (cytosol)
   Genes: WP_066621729.1 or WP_066629715.1

4. 3-hydroxyacyl-CoA dehydratase (3-hydroxytetradecanoyl-CoA) (ECOAH6), EC 4.2.1.74
   (S)-3-Hydroxytetradecanoyl-CoA <=> H2O + Trans-Tetradec-2-enoyl-CoA  (cytosol)
   Genes: WP_066629715.1

5. 3-cis-2-trans-enoyl-CoA isomerase (CTECOAI7), EC 5.3.3.8
   Hexadecenoyl-CoA (n-C16:1CoA) <=> Trans-Hexadec-2-enoyl-CoA  (cytosol)
   Genes: WP_066621729.1 or WP_066629715.1

6. 3-hydroxyacyl-CoA dehydratase (3-hydroxyhexadecanoyl-CoA) (ECOAH7), EC 4.2.1.74
   (S)-3-Hydroxyhexadecanoyl-CoA <=> H2O + Trans-Hexadec-2-enoyl-CoA  (cytosol)
   Genes: WP_066629715.1

7. 3-cis-2-trans-enoyl-CoA isomerase (CTECOAI8), EC 5.3.3.8
   Octadecenoyl-CoA (n-C18:1CoA) <=> Trans-Octadec-2-enoyl-CoA  (cytosol)
   Genes: WP_066621729.1 or WP_066629715.1

8. 3-hydroxyacyl-CoA dehydratase (3-hydroxyoctadecanoyl-CoA) (ECOAH8), EC 4.2.1.134
   (S)-3-Hydroxyoctadecanoyl-CoA <=> H2O + Trans-Octadec-2-enoyl-CoA  (cytosol)
   Genes: WP_066629715.1

9. Acetyl-CoA C-acetyltransferase (ACACT1r), EC 2.3.1.9
   2 Acetyl-CoA <=> Acetoacetyl-CoA + CoA  (cytosol)
   Genes: WP_066624692.1 or WP_066627669.1 or WP_066629782.1

10. 3-hydroxyacyl-CoA dehydrogenase (acetoacetyl-CoA) (HACD1), EC 1.1.1.35
   Acetoacetyl-CoA + H+ + NADH <=> (S)-3-Hydroxybutanoyl-CoA + NAD+  (cytosol)
   Genes: WP_066624669.1 or WP_066629704.1 or WP_066629799.1

11. 3-hydroxyacyl-CoA dehydratase (3-hydroxybutanoyl-CoA) (ECOAH1), EC 4.2.1.55
   (S)-3-Hydroxybutanoyl-CoA <=> Crotonoyl-CoA + H2O  (cytosol)
   Genes: WP_066629715.1

12. 3-hydroxyacyl-CoA dehydrogenase (acetoacetyl-CoA) (HACD1i), EC 1.1.1.35
   (S)-3-Hydroxybutanoyl-CoA + NAD+ => Acetoacetyl-CoA + H+ + NADH  (cytosol)
   Genes: WP_066621729.1

13. Acetyl-CoA C-acyltransferase (butanoyl-CoA) (r) (ACACT2r), EC 2.3.1.9
   Acetyl-CoA + Butanoyl-CoA <=> 3-Oxohexanoyl-CoA + CoA  (cytosol)
   Genes: WP_066627669.1 or WP_066629782.1

14. 3-hydroxyacyl-CoA dehydrogenase (3-oxohexanoyl-CoA) (HACD2), EC 1.1.1.35
   3-Oxohexanoyl-CoA + H+ + NADH <=> (S)-3-Hydroxyhexanoyl-CoA + NAD+  (cytosol)
   Genes: WP_066624669.1 or WP_066629704.1 or WP_066629799.1

15. 3-hydroxyacyl-CoA dehydratase (3-hydroxyhexanoyl-CoA) (ECOAH2), EC 4.2.1.74
   (S)-3-Hydroxyhexanoyl-CoA <=> H2O + Trans-Hex-2-enoyl-CoA  (cytosol)
   Genes: WP_066629715.1

16. 3-hydroxyacyl-CoA dehydrogenase (3-oxohexanoyl-CoA) (HACD2i), EC 1.1.1.35
   (S)-3-Hydroxyhexanoyl-CoA + NAD+ => 3-Oxohexanoyl-CoA + H+ + NADH  (cytosol)
   Genes: WP_066621729.1

17. Acetyl-CoA C-acyltransferase (hexanoyl-CoA) (r) (ACACT3r), EC 2.3.1.9
   Acetyl-CoA + Hexanoyl-CoA (n-C6:0CoA) <=> 3-Oxooctanoyl-CoA + CoA  (cytosol)
   Genes: WP_066627669.1

18. 3-hydroxyacyl-CoA dehydrogenase (3-oxooctanoyl-CoA) (HACD3), EC 1.1.1.35
   3-Oxooctanoyl-CoA + H+ + NADH <=> (S)-3-Hydroxyoctanoyl-CoA + NAD+  (cytosol)
   Genes: WP_066624669.1 or WP_066629704.1 or WP_066629799.1

19. 3-hydroxyacyl-CoA dehydrogenase (3-oxooctanoyl-CoA) (HACD3i), EC 1.1.1.35
   (S)-3-Hydroxyoctanoyl-CoA + NAD+ => 3-Oxooctanoyl-CoA + H+ + NADH  (cytosol)
   Genes: WP_066621729.1

20. Acetyl-CoA C-acyltransferase (octanoyl-CoA) (r) (ACACT4r), EC 2.3.1.9
   Acetyl-CoA + Octanoyl-CoA (n-C8:0CoA) <=> 3-Oxodecanoyl-CoA + CoA  (cytosol)
   Genes: WP_066627669.1

21. 3-hydroxyacyl-CoA dehydrogenase (3-oxodecanoyl-CoA) (HACD4), EC 1.1.1.35
   3-Oxodecanoyl-CoA + H+ + NADH <=> (S)-3-Hydroxydecanoyl-CoA + NAD+  (cytosol)
   Genes: WP_066624669.1 or WP_066629704.1 or WP_066629799.1

22. 3-hydroxyacyl-CoA dehydratase (3-hydroxydecanoyl-CoA) (ECOAH4), EC 4.2.1.74
   (S)-3-Hydroxydecanoyl-CoA <=> Trans-Dec-2-enoyl-CoA + H2O  (cytosol)
   Genes: WP_066629715.1

23. Acyl-CoA dehydrogenase (decanoyl-CoA) (ACOAD4f), EC 1.3.99.3
   Decanoyl-CoA (n-C10:0CoA) + FAD <=> Trans-Dec-2-enoyl-CoA + FADH2  (cytosol)

24. 3-hydroxyacyl-CoA dehydrogenase (3-oxodecanoyl-CoA) (HACD4i), EC 1.1.1.35
   (S)-3-Hydroxydecanoyl-CoA + NAD+ => 3-Oxodecanoyl-CoA + H+ + NADH  (cytosol)
   Genes: WP_066621729.1

25. Acetyl-CoA C-acyltransferase (decanoyl-CoA) (r) (ACACT5r), EC 2.3.1.9
   3-Oxododecanoyl-CoA + CoA => Acetyl-CoA + Decanoyl-CoA (n-C10:0CoA)  (cytosol)
   Genes: WP_066627669.1

26. Acetyl-CoA C-acyltransferase (dodecanoyl-CoA) (r) (ACACT6r), EC 2.3.1.9
   Acetyl-CoA + Dodecanoyl-CoA (n-C12:0CoA) <=> 3-Oxotetradecanoyl-CoA + CoA  (cytosol)
   Genes: WP_066627669.1

27. 3-hydroxyacyl-CoA dehydrogenase (3-oxotetradecanoyl-CoA) (HACD6), EC 1.1.1.35
   3-Oxotetradecanoyl-CoA + H+ + NADH <=> (S)-3-Hydroxytetradecanoyl-CoA + NAD+  (cytosol)
   Genes: WP_066624669.1 or WP_066629704.1 or WP_066629799.1

28. 3-hydroxyacyl-CoA dehydrogenase (3-oxotetradecanoyl-CoA) (HACD6i), EC 1.1.1.35
   (S)-3-Hydroxytetradecanoyl-CoA + NAD+ => 3-Oxotetradecanoyl-CoA + H+ + NADH  (cytosol)
   Genes: WP_066621729.1

29. Acetyl-CoA C-acyltransferase (tetradecanoyl-CoA) (r) (ACACT7r), EC 2.3.1.9
   Acetyl-CoA + Tetradecanoyl-CoA (n-C14:0CoA) <=> 3-Oxohexadecanoyl-CoA + CoA  (cytosol)
   Genes: WP_066627669.1

30. 3-hydroxyacyl-CoA dehydrogenase (3-oxohexadecanoyl-CoA) (HACD7), EC 1.1.1.35
   3-Oxohexadecanoyl-CoA + H+ + NADH <=> (S)-3-Hydroxyhexadecanoyl-CoA + NAD+  (cytosol)
   Genes: WP_066624669.1 or WP_066629704.1 or WP_066629799.1

31. 3-hydroxyacyl-CoA dehydrogenase (3-oxohexadecanoyl-CoA) (HACD7i), EC 1.1.1.35
   (S)-3-Hydroxyhexadecanoyl-CoA + NAD+ => 3-Oxohexadecanoyl-CoA + H+ + NADH  (cytosol)
   Genes: WP_066621729.1

32. Acetyl-CoA acyltransferase (hexadecanoyl-CoA), (r) (ACACT8r)
   3-Oxooctadecanoyl-CoA + CoA <=> Acetyl-CoA + Palmitoyl-CoA (n-C16:0CoA)  (cytosol)
   Genes: WP_066627669.1

33. Acetyl-CoA carboxylase (ACCOAC), EC 6.4.1.2
   Acetyl-CoA + ATP + Bicarbonate => ADP + H+ + Malonyl-CoA + Phosphate  (cytosol)
   Genes: WP_066616348.1 and WP_066616354.1 and WP_066616356.1 and WP_066616358.1

34. Malonyl-CoA-ACP transacylase (MCOATA), EC 2.3.1.86
   Acyl carrier protein + Malonyl-CoA <=> CoA + Malonyl-[acyl-carrier protein]  (cytosol)
   Genes: WP_066626375.1 or (WP_066616341.1 and WP_066620014.1)

35. Beta-ketoacyl-ACP synthase (KAS14), EC 2.3.1.86
   Acetyl-ACP + H+ + Malonyl-[acyl-carrier protein] => Acyl carrier protein + Acetoacetyl-ACP + CO2  (cytosol)
   Genes: WP_066616345.1 or WP_066628802.1

36. Acetyl-CoA ACP transacylase (ACOATA), EC 2.3.1.86
   Acyl carrier protein + Acetyl-CoA <=> Acetyl-ACP + CoA  (cytosol)
   Genes: WP_066628802.1 or (WP_066616336.1 and WP_066620014.1)

37. Beta-ketoacyl-ACP synthase (2) (KAS15), EC 2.3.1.180
   Acetyl-CoA + H+ + Malonyl-[acyl-carrier protein] => Acetoacetyl-ACP + CO2 + CoA  (cytosol)
   Genes: WP_066616336.1 or WP_066628802.1

38. Malonyl-ACP decarboxylase (MACPD), EC 4.1.1.87
   H+ + Malonyl-[acyl-carrier protein] => Acetyl-ACP + CO2  (cytosol)
   Genes: WP_066628802.1

39. 3-hydroxyacyl-CoA dehydrogenase (3-oxododecanoyl-CoA) (HACD5), EC 1.1.1.35
   3-Oxododecanoyl-CoA + H+ + NADH <=> (S)-3-Hydroxydodecanoyl-CoA + NAD+  (cytosol)
   Genes: WP_066624669.1 or WP_066629704.1 or WP_066629799.1

40. 3-hydroxyacyl-CoA dehydrogenase (3-oxododecanoyl-CoA) (HACD5i), EC 1.1.1.35
   (S)-3-Hydroxydodecanoyl-CoA + NAD+ => 3-Oxododecanoyl-CoA + H+ + NADH  (cytosol)
   Genes: WP_066621729.1

41. 3-hydroxyacyl-CoA dehydrogenase (3-oxooctadecanoyl-CoA), peroxisomal (HACD8), EC 1.1.1.35
   3-Oxooctadecanoyl-CoA + H+ + NADH <=> (S)-3-Hydroxyoctadecanoyl-CoA + NAD+  (cytosol)
   Genes: WP_066624669.1 or WP_066629704.1 or WP_066629799.1

42. 3-hydroxyacyl-CoA dehydrogenase (3-oxooctadecanoyl-CoA) (HACD8i), EC 1.1.1.35
   (S)-3-Hydroxyoctadecanoyl-CoA + NAD+ => 3-Oxooctadecanoyl-CoA + H+ + NADH  (cytosol)
   Genes: WP_066621729.1